Organism: Paenimyroides tangerinum. Proteins placed by automatic annotation (unreviewed entries).

Sub-pathway: IMP from hypoxanthine
Step 1 of 1: hypoxanthine phosphoribosyltransferase (EC 2.4.2.8). Genes: hpt (EG240_07755, A0A3P3W9E3)
  GMP + diphosphate = guanine + 5-phospho-alpha-D-ribose 1-diphosphate [RHEA:25424]
  IMP + diphosphate = hypoxanthine + 5-phospho-alpha-D-ribose 1-diphosphate [RHEA:17973]

Pathway: IMP biosynthesis via salvage pathway (purine metabolism) in Paenimyroides tangerinum.
